# Riboflavin metabolism - Orrella marina
KEGG pathway boz00740
Organism: Orrella marina (Prokaryotes > Bacteria > Betaproteobacteria > Orrella)
Derived from the reference map by orthology, which does not show that the pathway is active here.
Class: Metabolism > Metabolism of cofactors and vitamins

[Riboflavin biosynthesis, plants and bacteria, GTP => riboflavin/FMN/FAD (module M00125, partly present)]
(1) GTP => 2,5-Diamino-6-(5-phospho-D-ribosylamino)pyrimidin-4(3H)-one. GTP + 4 H2O <=> Formate + 2,5-Diamino-6-(5-phospho-D-ribosylamino)pyrimidin-4(3H)-one + 2 Orthophosphate (R00425, EC 3.5.4.25). Catalysed by GTP cyclohydrolase II: ribA (DBV39_12140); 3,4-dihydroxy 2-butanone 4-phosphate synthase / GTP cyclohydrolase II: ribB (DBV39_12055).
(2) 2,5-Diamino-6-(5-phospho-D-ribosylamino)pyrimidin-4(3H)-one => 5-Amino-6-(5'-phosphoribosylamino)uracil. 2,5-Diamino-6-(5-phospho-D-ribosylamino)pyrimidin-4(3H)-one + H2O <=> 5-Amino-6-(5'-phosphoribosylamino)uracil + Ammonia (R03459, EC 3.5.4.26). Catalysed by diaminohydroxyphosphoribosylaminopyrimidine deaminase / 5-amino-6-(5-phosphoribosylamino)uracil reductase: ribD (DBV39_17230), DBV39_12135.
(3) 5-Amino-6-(5'-phosphoribosylamino)uracil => 5-Amino-6-(5'-phospho-D-ribitylamino)uracil. 5-Amino-6-(5'-phospho-D-ribitylamino)uracil + NADP+ <=> 5-Amino-6-(5'-phosphoribosylamino)uracil + NADPH + H+ (R03458, EC 1.1.1.193). Catalysed by diaminohydroxyphosphoribosylaminopyrimidine deaminase / 5-amino-6-(5-phosphoribosylamino)uracil reductase: ribD, DBV39_12135.
(4) 5-Amino-6-(5'-phospho-D-ribitylamino)uracil => 5-Amino-6-(1-D-ribitylamino)uracil. Reaction R07280. No gene is listed for this step.
(5) New starting compound: D-Ribulose 5-phosphate => L-3,4-Dihydroxybutan-2-one 4-phosphate. D-Ribulose 5-phosphate <=> L-3,4-Dihydroxybutan-2-one 4-phosphate + Formate (R07281, EC 4.1.99.12). Catalysed by 3,4-dihydroxy 2-butanone 4-phosphate synthase / GTP cyclohydrolase II: ribB.
(6) 5-Amino-6-(1-D-ribitylamino)uracil + L-3,4-Dihydroxybutan-2-one 4-phosphate => 6,7-Dimethyl-8-(D-ribityl)lumazine. 5-Amino-6-(1-D-ribitylamino)uracil + L-3,4-Dihydroxybutan-2-one 4-phosphate <=> 6,7-Dimethyl-8-(D-ribityl)lumazine + 2 H2O + Orthophosphate (R04457, EC 2.5.1.78). Catalysed by 6,7-dimethyl-8-ribityllumazine synthase: DBV39_12050.
(7) 6,7-Dimethyl-8-(D-ribityl)lumazine => Riboflavin. 2 6,7-Dimethyl-8-(D-ribityl)lumazine <=> Riboflavin + 5-Amino-6-(1-D-ribitylamino)uracil (R00066, EC 2.5.1.9). Catalysed by riboflavin synthase: DBV39_17235.
(8) Riboflavin => FMN. ATP + Riboflavin <=> ADP + FMN (R00549, EC 2.7.1.26). Catalysed by riboflavin kinase / FMN adenylyltransferase: DBV39_06095.
(9) FMN => FAD. ATP + FMN <=> Diphosphate + FAD (R00161, EC 2.7.7.2). Catalysed by riboflavin kinase / FMN adenylyltransferase: DBV39_06095.

[Further reactions]
* FMN => Reduced FMN. Reduced FMN + NAD+ <=> FMN + NADH + H+ (R05705, EC 1.5.1.36). Catalysed by flavin reductase (NADH): DBV39_08690.
* Dimethylallyl phosphate + Reduced FMN => Prenylated FMNH2. Dimethylallyl phosphate + Reduced FMN <=> Prenylated FMNH2 + Orthophosphate (R11225, EC 2.5.1.129). Catalysed by flavin prenyltransferase: DBV39_16360.
* Riboflavin => Reduced riboflavin. Reduced riboflavin + NAD+ <=> Riboflavin + NADH + H+ (R09750, EC 1.5.1.36). Catalysed by flavin reductase (NADH): DBV39_08690.
* FAD => FADH2. FADH2 + NAD+ <=> FAD + NADH + H+ (R09748, EC 1.5.1.36). Catalysed by flavin reductase (NADH): DBV39_08690.
